# Amino acid metabolism > biosynthesis > aspartate family > aspartate-derived amino acids > isoleucine > acetolactate synthase complex

Organism: Cucumis sativus L.
Source: MapMan bin assignment (PLAZA 5.0)

Amino acid metabolism > biosynthesis > aspartate family > aspartate-derived amino acids > isoleucine > acetolactate synthase complex > catalytic subunit (1):
- CsaV3_1G000560

Amino acid metabolism > biosynthesis > aspartate family > aspartate-derived amino acids > isoleucine > acetolactate synthase complex > regulatory subunit (2):
CsaV3_1G044260, CsaV3_5G014210

Identifier: 4.1.2.2.8.3
Parent bin: Amino acid metabolism > biosynthesis > aspartate family > aspartate-derived amino acids > isoleucine
Child terms with annotated genes: Amino acid metabolism > biosynthesis > aspartate family > aspartate-derived amino acids > isoleucine > acetolactate synthase complex > catalytic subunit (1); Amino acid metabolism > biosynthesis > aspartate family > aspartate-derived amino acids > isoleucine > acetolactate synthase complex > regulatory subunit (2)
